Organism: Aegilops tauschii
Source: MapMan bin assignment (PLAZA 5.0)

Genes assigned to this bin (1):
- AET2Gv21086200

MapMan bin: Secondary metabolism > phenolics > flavonoid biosynthesis > dihydroflavonols > flavanone 3-hydroxylase
Identifier: 9.2.2.5.3
Parent bin: Secondary metabolism > phenolics > flavonoid biosynthesis > dihydroflavonols
